# Protein biosynthesis > ribosome biogenesis > small ribosomal subunit (SSU) > SSU proteome > associated component RACK1

Organism: Oryza alta
Source: MapMan bin assignment (PLAZA 5.0)

Genes assigned to this bin (4):
GWHGAZTO085000, GWHGAZTO036059, GWHGAZTO056797, GWHGAZTO004450

Identifier: 17.1.3.1.33
Parent bin: Protein biosynthesis > ribosome biogenesis > small ribosomal subunit (SSU) > SSU proteome
